Organism: Manihot esculenta
Source: PlantRegMap
Method: promoter motif matches that lie in conserved elements or pass the FunTFBS conservation filter

Targets with a functional binding site (FunTFBS) (4):
Manes.02G215400, Manes.05G190400, Manes.08G049000, Manes.11G029100

Targets with a motif in a conserved element (65):
Manes.01G018400, Manes.01G087300, Manes.01G160800, Manes.01G188700, Manes.01G205600, Manes.01G205700, Manes.02G040600, Manes.02G067200, Manes.02G083600, Manes.02G133800, Manes.02G161300, Manes.03G002600, Manes.03G023000, Manes.03G064200, Manes.03G117900, Manes.03G149900, Manes.04G015800, Manes.04G018100, Manes.04G065500, Manes.04G066100, Manes.04G086300, Manes.05G009700, Manes.05G075600, Manes.05G077200, Manes.05G082500,
Manes.06G050900, Manes.06G074300, Manes.06G118300, Manes.06G156400, Manes.08G043300, Manes.08G045100, Manes.08G149600, Manes.08G149700, Manes.08G162000, Manes.09G039000, Manes.09G123500, Manes.09G166700, Manes.10G067700, Manes.10G077800, Manes.10G080200, Manes.10G130700, Manes.10G144600, Manes.11G061200, Manes.11G081200, Manes.11G106600, Manes.12G103100, Manes.12G131600, Manes.12G152600, Manes.13G004300, Manes.13G054700,
Manes.13G095800, Manes.14G034700, Manes.14G169200, Manes.15G186900, Manes.16G006800, Manes.17G041900, Manes.17G071000, Manes.18G000700, Manes.18G091600, Manes.18G099600, Manes.18G106400, Manes.18G145800, Manes.S004000, Manes.S004700, Manes.S028000

Regulon: Manes.13G128300 targets
